# Quorum sensing - Corynebacterium pseudodiphtheriticum
KEGG pathway cpsp02024
Organism: Corynebacterium pseudodiphtheriticum (Prokaryotes > Bacteria > Actinomycetota > Corynebacterium)
Projected from a reference pathway through KEGG orthologs, so not all of it need apply to this organism.
Only part of this genome's gene assignments is listed here.
Class: Cellular Processes > Cellular community - prokaryotes

Quorum sensing (QS) is a regulatory system that allows bacteria to share information about cell density and adjust gene expression accordingly. All QS bacteria produce and release chemical signal molecules called autoinducers (AIs) that increase in concentration as a function of cell density. The most commonly studied AIs belong to one of the following three categories: acylated homoserine lactones, also referred to as AI-1, used by Gram-negative bacteria; peptide signals, used by Gram-positive bacteria; and AI-2, used by both Gram-negative and Gram-positive bacteria. QS can be divided into at least 4 steps: production of AIs by the bacterial cell; release of AIs, either actively or passively, into the surrounding environment; recognition of AIs by specific receptors; and leading to changes in gene regulation once they exceed a threshold concentration. The processes controlled by QS include virulence, competence, conjugation, antibiotic production, motility, sporulation, and biofilm formation.

[Genes]
- L9H27_07190: 3-deoxy-7-phosphoheptulonate synthase class II [K01626; EC 2.5.1.54]
- L9H27_10635: anthranilate synthase component 1 [K01657; EC 4.1.3.27]
- L9H27_10640: anthranilate synthase component II [K01658; EC 4.1.3.27]
- L9H27_07875: long-chain fatty acid--CoA ligase [K01897; EC 6.2.1.3]
- L9H27_09160: long-chain fatty acid--CoA ligase [K01897; EC 6.2.1.3]
- L9H27_09165: long-chain fatty acid--CoA ligase [K01897; EC 6.2.1.3]
- L9H27_10165: ABC transporter substrate-binding protein [K02035]
- L9H27_10370: ABC transporter substrate-binding protein [K02035]
- secA (L9H27_02915): preprotein translocase subunit SecA [K03070; EC 7.4.2.8]
- secA2 (L9H27_05150): accessory Sec system translocase SecA2 [K03070; EC 7.4.2.8]
- secE (L9H27_08925): preprotein translocase subunit SecE [K03073]
- secG (L9H27_05570): preprotein translocase subunit SecG [K03075]
- secY (L9H27_08660): preprotein translocase subunit SecY [K03076]
- ffh (L9H27_06565): signal recognition particle protein [K03106; EC 3.6.5.4]
- ftsY (L9H27_06600): fused signal recognition particle receptor [K03110]
- yajC (L9H27_05875): preprotein translocase subunit YajC [K03210]
- yidC (L9H27_09895): YidC/Oxa1 family membrane protein insertase [K03217]
- yidC (L9H27_10750): YidC/Oxa1 family membrane protein insertase [K03217]
- L9H27_04670: DMT family transporter [K09936]
- ribD (L9H27_05630): bifunctional diaminohydroxyphosphoribosylaminopyrimidine deaminase/5-amino-6-(5-phosphoribosylamino)uracil reductase RibD [K11752; EC 3.5.4.26, 1.1.1.193]
- L9H27_04865: ABC transporter permease [K15581]
